GMP biosynthesis in Aliirhizobium wenxiniae

Class: Purine metabolism. Proteins placed by automatic annotation (unreviewed entries).

Sub-pathway: GMP from XMP (L-Gln route)
Step 1 of 1: GMP synthase (glutamine-hydrolyzing) (EC 6.3.5.2). Genes: guaA (HNQ72_002855, A0A7W9Y6U7)
  XMP + L-glutamine + ATP + H2O = GMP + L-glutamate + AMP + diphosphate + 2 H(+) [RHEA:11680]
